A KEGG organism pathway
Organism: Yersinia entomophaga (Prokaryotes > Bacteria > Enterobacteria > Yersinia)
Derived from the reference map by orthology, which does not show that the pathway is active here.

[Reactions]
- Benzoyl phosphate => Benzoate. Benzoyl phosphate + H2O <=> Benzoate + Orthophosphate (R01421, EC 3.6.1.7). Catalysed by acylphosphatase: PL78_02900.
- Phenol => 4-Hydroxybenzoate. 4-Hydroxybenzoate <=> Phenol + CO2 (R01238, EC 4.1.1.61). Catalysed by flavin prenyltransferase: PL78_16535.

This pathway is Aminobenzoate degradation - Yersinia entomophaga.
KEGG pathway yeg00627
Class: Metabolism > Xenobiotics biodegradation and metabolism
